Citrate cycle (TCA cycle) - Pseudactinotalea sp. HY158
KEGG pathway psei00020
Organism: Pseudactinotalea sp. HY158 (Prokaryotes > Bacteria > Actinomycetota > Pseudactinotalea)
Derived from the reference map by orthology, which does not show that the pathway is active here.
Class: Metabolism > Carbohydrate metabolism

Citrate cycle (TCA cycle, Krebs cycle) (module M00009, complete in this genome)
(1) Acetyl-CoA + Oxaloacetate <=> Citrate. Citrate + CoA <=> Acetyl-CoA + H2O + Oxaloacetate (R00351, EC 2.3.3.1, 2.3.3.5). Catalysed by citrate synthase: GCE65_04120; 2-methylcitrate synthase: GCE65_01640.
(2) Citrate <=> Isocitrate. Citrate <=> cis-Aconitate + H2O (R01325, EC 4.2.1.3). Catalysed by aconitate hydratase A / 2-methylisocitrate dehydratase: acnA (GCE65_07070), GCE65_08765. Then: Isocitrate <=> cis-Aconitate + H2O (R01900, EC 4.2.1.3). Catalysed by aconitate hydratase A / 2-methylisocitrate dehydratase: acnA, GCE65_08765. Alternatively: Citrate <=> Isocitrate (R01324, EC 4.2.1.3). Catalysed by aconitate hydratase A / 2-methylisocitrate dehydratase: acnA, GCE65_08765.
(3) Isocitrate => 2-Oxoglutarate. Isocitrate + NADP+ <=> Oxalosuccinate + NADPH + H+ (R01899, EC 1.1.1.42). Catalysed by isocitrate dehydrogenase: GCE65_13185. Then: Oxalosuccinate <=> 2-Oxoglutarate + CO2 (R00268, EC 1.1.1.42). Catalysed by isocitrate dehydrogenase: GCE65_13185. Alternatively: Isocitrate + NADP+ <=> 2-Oxoglutarate + CO2 + NADPH + H+ (R00267, EC 1.1.1.42). Catalysed by isocitrate dehydrogenase: GCE65_13185.
(4) 2-Oxoglutarate + Enzyme N6-(lipoyl)lysine => [Dihydrolipoyllysine-residue succinyltransferase] S-succinyldihydrolipoyllysine. 2-Oxoglutarate + Thiamin diphosphate <=> 3-Carboxy-1-hydroxypropyl-ThPP + CO2 (R00621, EC 1.2.4.2). Catalysed by multifunctional 2-oxoglutarate metabolism enzyme: GCE65_04685. Then: 3-Carboxy-1-hydroxypropyl-ThPP + Enzyme N6-(lipoyl)lysine <=> [Dihydrolipoyllysine-residue succinyltransferase] S-succinyldihydrolipoyllysine + Thiamin diphosphate (R03316, EC 1.2.4.2). Catalysed by multifunctional 2-oxoglutarate metabolism enzyme: GCE65_04685. Alternatively: 2-Oxoglutarate + Enzyme N6-(lipoyl)lysine <=> [Dihydrolipoyllysine-residue succinyltransferase] S-succinyldihydrolipoyllysine + CO2 (R01700, EC 1.2.4.2). Catalysed by multifunctional 2-oxoglutarate metabolism enzyme: GCE65_04685.
(5) [Dihydrolipoyllysine-residue succinyltransferase] S-succinyldihydrolipoyllysine <=> Succinyl-CoA + Enzyme N6-(dihydrolipoyl)lysine. Succinyl-CoA + Enzyme N6-(dihydrolipoyl)lysine <=> CoA + [Dihydrolipoyllysine-residue succinyltransferase] S-succinyldihydrolipoyllysine (R02570, EC 2.3.1.61). Catalysed by multifunctional 2-oxoglutarate metabolism enzyme: GCE65_04685.
(6) Enzyme N6-(dihydrolipoyl)lysine <=> Enzyme N6-(lipoyl)lysine. Enzyme N6-(dihydrolipoyl)lysine + NAD+ <=> Enzyme N6-(lipoyl)lysine + NADH + H+ (R07618, EC 1.8.1.4). Catalysed by dihydrolipoyl dehydrogenase: lpdA (GCE65_08110).
(7) Succinyl-CoA <=> Succinate. ATP + Succinate + CoA <=> ADP + Orthophosphate + Succinyl-CoA (R00405, EC 6.2.1.5). Catalysed by succinyl-CoA synthetase alpha subunit: sucD (GCE65_13235); succinyl-CoA synthetase beta subunit: sucC (GCE65_13240).
(8) Succinate <=> Fumarate. Quinone + Succinate <=> Hydroquinone + Fumarate (R02164, EC 1.3.5.1). Catalysed by succinate dehydrogenase flavoprotein subunit: GCE65_13030; succinate dehydrogenase iron-sulfur subunit: sdhB (GCE65_13035); succinate dehydrogenase cytochrome b subunit: sdhC (GCE65_13020); succinate dehydrogenase membrane anchor subunit: GCE65_13025.
(9) Fumarate <=> (S)-Malate. (S)-Malate <=> Fumarate + H2O (R01082, EC 4.2.1.2). Catalysed by fumarate hydratase, class II: GCE65_13335.
(10) (S)-Malate <=> Oxaloacetate. (S)-Malate + NAD+ <=> Oxaloacetate + NADH + H+ (R00342, EC 1.1.1.37). Catalysed by malate dehydrogenase: GCE65_13180.

Pyruvate oxidation, pyruvate => acetyl-CoA (module M00307, complete in this genome)
(1) Pyruvate + Thiamin diphosphate => 2-(alpha-Hydroxyethyl)thiamine diphosphate. Pyruvate + Thiamin diphosphate <=> 2-(alpha-Hydroxyethyl)thiamine diphosphate + CO2 (R00014, EC 1.2.4.1). Catalysed by pyruvate dehydrogenase E1 component: aceE (GCE65_08330).
(2) 2-(alpha-Hydroxyethyl)thiamine diphosphate + Enzyme N6-(lipoyl)lysine <=> [Dihydrolipoyllysine-residue acetyltransferase] S-acetyldihydrolipoyllysine + Thiamin diphosphate (R03270, EC 1.2.4.1). Catalysed by pyruvate dehydrogenase E1 component: aceE.
(3) [Dihydrolipoyllysine-residue acetyltransferase] S-acetyldihydrolipoyllysine <=> Acetyl-CoA + Enzyme N6-(dihydrolipoyl)lysine. Acetyl-CoA + Enzyme N6-(dihydrolipoyl)lysine <=> CoA + [Dihydrolipoyllysine-residue acetyltransferase] S-acetyldihydrolipoyllysine (R02569, EC 2.3.1.12). Catalysed by pyruvate dehydrogenase E2 component (dihydrolipoyllysine-residue acetyltransferase): sucB (GCE65_08115).
* Alternative to steps 1-3: Pyruvate => Acetyl-CoA. Pyruvate + CoA + NAD+ <=> Acetyl-CoA + CO2 + NADH + H+ (R00209, EC 1.2.1.104). Catalysed by pyruvate dehydrogenase E1 component: aceE; dihydrolipoyl dehydrogenase: lpdA; pyruvate dehydrogenase E2 component (dihydrolipoyllysine-residue acetyltransferase): sucB.
(4) Enzyme N6-(dihydrolipoyl)lysine <=> Enzyme N6-(lipoyl)lysine. Reaction R07618 (lpdA), as in step 6 of module M00009.

Further reactions
* Pyruvate => Oxaloacetate. ATP + Pyruvate + HCO3- <=> ADP + Orthophosphate + Oxaloacetate (R00344, EC 6.4.1.1). Catalysed by pyruvate carboxylase: GCE65_07755.

Modules complete in this genome
* Citrate cycle, first carbon oxidation, oxaloacetate => 2-oxoglutarate (M00010)
* Citrate cycle, second carbon oxidation, 2-oxoglutarate => oxaloacetate (M00011)
* Citrate cycle (TCA cycle, Krebs cycle) (M00009)
* Pyruvate oxidation, pyruvate => acetyl-CoA (M00307)
* Methylcitrate cycle (M00982)
